Organism: Mus musculus (translated from human by orthology)

Regulation collected from pathway and interaction resources:
Champ1 (Chromosome alignment-maintaining phosphoprotein 1) activates [this gene product] [HINT, IntAct, Lit-BM-17, SIGNOR; PMID 21063390, 26496610, 28887307, 29656893, 29789392, 20850016]
Prcc activates [this gene product] [HPRD, Lit-BM-17, SIGNOR; PMID 11717438, 15218244]
Signalling regulators without a cited paper, each activates [this gene product]: Bub1 [Wang]; Mad1l1 [KEGG, Wang]
E2f4 (Transcription factor E2F4) regulates transcription of [this gene product] [ARACNe-GTEx, HOCOMOCO, PAZAR, DoRothEA confidence B; PMID 21247883]
Binding partners, no direction known: Adam15 [HINT, SPIKE; PMID 10527948, 10531379, 17145710]; Elk1 [HINT, Lit-BM-17; PMID 17296730, 20088965]; Mad2l1 [HINT, HPRD, MPPI, Wang; PMID 10660610, 29656893, 30111544]; [this gene product] [HINT, HPRD, Lit-BM-17; PMID 11485998, 12951035, 20164194, 23143872, 30111544, 32332881, 33597306]; Prrc2a [HPRD, SPIKE; PMID 14667819, 16713569]; Rev1 [BioGRID, HINT, HPRD, Lit-BM-17, SPIKE; PMID 12529368, 23287467, 11485998, 15380106, 21690293, 22303021, 22828282, 22859295, 22859296, 23143872, 30111544, 33314657, 15189446, 20164194, 21926160]; Rev3l [BioGRID, HINT, HPRD, IntAct, Lit-BM-17, MPPI, SPIKE; PMID 20054135, 10660610, 11485998, 20088965, 20164194, 22303021, 22828282, 22859296, 23143872, 30111544, 33314657, 21926160]; Shld3 [HINT, IntAct; PMID 29656893, 31796627, 32332881, 33597306, 34174285]

Target: Mad2l2
Identifier: Q9D752
Protein name: Mitotic spindle assembly checkpoint protein MAD2B